Organism: Flavimobilis marinus. Proteins placed by automatic annotation (unreviewed entries).

Member. Genes: SAMN04488035_1325 (A0A1I2FJ09)
  a CDP-1,2-diacyl-sn-glycerol + 1D-myo-inositol 3-phosphate = a 1,2-diacyl-sn-glycero-3-phospho-(1D-myo-inositol-3-phosphate) + CMP + H(+) [RHEA:60504]
  1,2-di-(9Z-octadecenoyl)-sn-glycero-3-cytidine-5'-diphosphate + 1D-myo-inositol 3-phosphate = 1,2-di-(9Z-octadecenoyl)-sn-glycero-3-phospho-(1D-myo-inositol-3-phosphate) + CMP + H(+) [RHEA:61216]

Pathway: phosphatidylinositol phosphate biosynthesis (phospholipid metabolism) in Flavimobilis marinus.
